Carbon fixation pathways in prokaryotes - Salmonella sp. SSDFZ69
KEGG pathway salz00720
Organism: Salmonella sp. SSDFZ69 (Prokaryotes > Bacteria > Enterobacteria > Salmonella)
Derived from the reference map by orthology, which does not show that the pathway is active here.
Class: Metabolism > Energy metabolism

Carbon fixation is an important pathway for autotrophs living in various environments. Plants and cyanobacteria fix CO2 as organic compounds using solar energy mainly by the reductive pentose phosphate cycle (also called Calvin cycle, Calvin-Benson cycle, or Calvin-Benson-Bassham cycle). There are, at least, five additional carbon fixation pathways known to exist in autotrophic bacteria and archaea, which differ in reducing compounds, energy source, and oxygen sensitivity of enzymes. (i) The reductive citric acid cycle (Arnon-Buchanan cycle) is found in microaerophiles and anaerobes, such as green sulfur bacteria. In one complete turn of this cycle, four molecules of CO2 are fixed by the enzymes that are sensitive to oxygen, resulting in the production of one molecule of oxaloacetate, which is itself an intermediate of the cycle. (ii) The reductive acetyl-CoA pathway (Wood-Ljungdahl pathway) is found in strictly anaerobic bacteria and archaea (Proteobacteria, Planctomycetes, Spirochaetes, and Euryarchaeota), some of which are methane-forming. A bifunctional enzyme, carbon monoxide dehydrogenase/acetyl-CoA synthase, catalyzes the reactions from CO2 to CO and from CO2 to a methyl group, and then to generate acetyl-CoA. (iii) The 3-hydroxypropionate bicycle is found in some green non-sulphur bacteria of the family Chloroflexaceae. In one complete turn of this bicycle, three molecules of bicarbonate are converted into one molecule of pyruvate. In addition, this bicycle provides the secondary benefit of useful intermediates for biosynthesis: acetyl-CoA, glyoxylate, and succinyl-CoA. (iv) The hydroxypropionate-hydroxybutyrate cycle is found in aerobic Crenarchaeota, Acidianus, Metallosphaera, and Sulfolobales. Some of the intermediates and the carboxylation reactions are the same as in the 3-hydroxypropionate bicycle. One complete turn of this cycle generates two molecules of acetyl-CoA, one of which is reutilized in the the cycle and the other is removed for cell material biosynthesis. (v) The dicarboxylate-hydroxybutyrate cycle was named after its intermediates: succinate (a kind of dicarboxylate) and hydroxybutyrate. This cycle has been found only in Ignicoccus hospitals, a strictly anaerobic hyperthermophilic archaea. Recent genome study suggests that this cycle may exist in Desulfurococcales (to which Ignicoccus belongs) and Thermoproteales (a taxon close to the origin of archaea). The first half of the cycle, from acetyl-CoA to succinate-CoA, corresponds to the reductive citric acid cycle and the latter half of the cycle, from succinate-CoA to two molecules of acetyl-CoA, corresponds to the hydroxypropionate-hydroxybutyrate cycle.

Phosphate acetyltransferase-acetate kinase pathway, acetyl-CoA => acetate (module M00579, complete in this genome):
Step 1: Acetyl-CoA <=> Acetyl phosphate. Acetyl-CoA + Orthophosphate <=> CoA + Acetyl phosphate (R00230, EC 2.3.1.8). Catalysed by phosphate acetyltransferase: EOS98_07330.
Step 2: Acetyl phosphate <=> Acetate. ATP + Acetate <=> ADP + Acetyl phosphate (R00315, EC 2.7.2.1). Catalysed by acetate kinase: EOS98_07335.

Reductive citrate cycle (Arnon-Buchanan cycle) (module M00173, partly present):
Step 1: Acetyl-CoA => Pyruvate. 2 Reduced ferredoxin + Acetyl-CoA + CO2 + 2 H+ <=> 2 Oxidized ferredoxin + Pyruvate + CoA (R01196, EC 1.2.7.1). Catalysed by pyruvate-ferredoxin/flavodoxin oxidoreductase: nifJ (EOS98_11100). Alternatively: Pyruvate + CoA + Oxidized flavodoxin <=> Acetyl-CoA + CO2 + Reduced flavodoxin (R10866, EC 1.2.8.1). Catalysed by pyruvate-ferredoxin/flavodoxin oxidoreductase: nifJ.
Step 2: Pyruvate => Phosphoenolpyruvate. ATP + Pyruvate + H2O <=> AMP + Phosphoenolpyruvate + Orthophosphate (R00199, EC 2.7.9.2). Catalysed by pyruvate, water dikinase: EOS98_12725.
Step 3: Phosphoenolpyruvate => Oxaloacetate. Orthophosphate + Oxaloacetate <=> H2O + Phosphoenolpyruvate + CO2 (R00345, EC 4.1.1.31). Catalysed by phosphoenolpyruvate carboxylase: EOS98_21745.
Step 4: Oxaloacetate => (S)-Malate. (S)-Malate + NAD+ <=> Oxaloacetate + NADH + H+ (R00342, EC 1.1.1.37). Catalysed by malate dehydrogenase: EOS98_02490.
Step 5: (S)-Malate <=> Fumarate. (S)-Malate <=> Fumarate + H2O (R01082, EC 4.2.1.2). Catalysed by fumarate hydratase D: fumD (EOS98_12530); fumarate hydratase, class I: EOS98_20805, EOS98_12110; fumarate hydratase subunit alpha: EOS98_15365; fumarate hydratase subunit beta: EOS98_15370; fumarate hydratase, class II: fumC (EOS98_12105).
Step 6: Fumarate <=> Succinate. Quinone + Succinate <=> Hydroquinone + Fumarate (R02164, EC 1.3.5.1). Catalysed by succinate dehydrogenase flavoprotein subunit: EOS98_15510; succinate dehydrogenase iron-sulfur subunit: EOS98_15505; succinate dehydrogenase cytochrome b subunit: EOS98_15520; succinate dehydrogenase membrane anchor subunit: EOS98_15515; succinate dehydrogenase flavoprotein subunit: EOS98_20525; succinate dehydrogenase iron-sulfur subunit: EOS98_20530; succinate dehydrogenase subunit C: frdC (EOS98_20535); succinate dehydrogenase subunit D: frdD (EOS98_20540).
Step 7: Succinate => Succinyl-CoA. ATP + Succinate + CoA <=> ADP + Orthophosphate + Succinyl-CoA (R00405, EC 6.2.1.5). Catalysed by succinyl-CoA synthetase alpha subunit: sucD (EOS98_15485); succinyl-CoA synthetase beta subunit: EOS98_15490.
Step 8: Succinyl-CoA => 2-Oxoglutarate. Reaction R01197. No gene is listed for this step.
Step 9: 2-Oxoglutarate => Isocitrate. Isocitrate + NADP+ <=> 2-Oxoglutarate + CO2 + NADPH + H+ (R00267, EC 1.1.1.42). Catalysed by isocitrate dehydrogenase: EOS98_13360.
Step 10: Isocitrate => cis-Aconitate. Isocitrate <=> cis-Aconitate + H2O (R01900, EC 4.2.1.3). Catalysed by aconitate hydratase: acnA (EOS98_10705); aconitate hydratase 2 / 2-methylisocitrate dehydratase: acnB (EOS98_18425).
Step 11: cis-Aconitate => Citrate. Citrate <=> cis-Aconitate + H2O (R01325, EC 4.2.1.3). Catalysed by aconitate hydratase: acnA; aconitate hydratase 2 / 2-methylisocitrate dehydratase: acnB.
Step 12: Citrate => (3S)-Citryl-CoA. Reaction R01322. No gene is listed for this step.
Step 13: (3S)-Citryl-CoA => Oxaloacetate + Acetyl-CoA. Reaction R00354. No gene is listed for this step.

Further reactions:
* Acetyl-CoA => Malonyl-CoA. ATP + Acetyl-CoA + HCO3- <=> ADP + Orthophosphate + Malonyl-CoA (R00742, EC 6.4.1.2). Catalysed by acetyl-CoA carboxylase, biotin carboxylase subunit: accC (EOS98_02380); acetyl-CoA carboxylase carboxyl transferase subunit alpha: accA (EOS98_18045); acetyl-CoA carboxylase carboxyl transferase subunit beta: accD (EOS98_07180); acetyl-CoA carboxylase biotin carboxyl carrier protein: EOS98_02385.
* Acetoacetyl-CoA => Acetyl-CoA. 2 Acetyl-CoA <=> CoA + Acetoacetyl-CoA (R00238, EC 2.3.1.9). Catalysed by acetyl-CoA C-acetyltransferase: EOS98_04315.
* CO2 => Formate. CO2 + Hydrogen <=> Formate (R12754, EC 1.17.98.5). Catalysed by formate dehydrogenase (hydrogenase) / hydrogen-dependent carbon dioxide reductase: EOS98_20885.
* 10-Formyltetrahydrofolate => 5,10-Methenyltetrahydrofolate. 5,10-Methenyltetrahydrofolate + H2O <=> 10-Formyltetrahydrofolate + H+ (R01655, EC 3.5.4.9). Catalysed by methylenetetrahydrofolate dehydrogenase (NADP+) / methenyltetrahydrofolate cyclohydrolase: folD (EOS98_16390).
* 5,10-Methenyltetrahydrofolate => 5,10-Methylenetetrahydrofolate. 5,10-Methylenetetrahydrofolate + NADP+ <=> 5,10-Methenyltetrahydrofolate + NADPH (R01220, EC 1.5.1.5). Catalysed by methylenetetrahydrofolate dehydrogenase (NADP+) / methenyltetrahydrofolate cyclohydrolase: folD.
* 5,10-Methylenetetrahydrofolate => 5-Methyltetrahydrofolate. 5-Methyltetrahydrofolate + NAD+ <=> 5,10-Methylenetetrahydrofolate + NADH + H+ (R07168, EC 1.5.1.54). Catalysed by methylenetetrahydrofolate reductase (NADH): EOS98_21780.
* Acetate => Acetyl-CoA. ATP + Acetate + CoA <=> AMP + Diphosphate + Acetyl-CoA (R00235, EC 6.2.1.1). Catalysed by acetyl-CoA synthetase: acs (EOS98_20940).

Modules complete in this genome:
* Phosphate acetyltransferase-acetate kinase pathway, acetyl-CoA => acetate (M00579)
